Cellular respiration > oxidative phosphorylation > ATP synthase complex > membrane MF0 subcomplex > subunit a
Marchantia polymorpha, MapMan bin assignment (MapMan store resource 538)

Identifier: 2.4.6.1.1
Parent bin: Cellular respiration > oxidative phosphorylation > ATP synthase complex > membrane MF0 subcomplex

Genes assigned to this bin (1):
- yp_009479683.1
